miR-431-5p (seed GUCUUGC)
Mus musculus, TargetScanHuman 8.0

Members: mmu-miR-431-5p UGUCUUGCAGGCCGUCAUGCA

Method: default predictions from seed matches in 3' UTRs; a lower score predicts stronger repression; sites lie in this species' sequence aligned to the human 3' UTR, and genes are matched by the human symbol

Cumulative weighted context++ score -0.4 or lower (13):
- Ube2d1 (ubiquitin-conjugating enzyme E2D 1)
- Ank (progressive ankylosis)
- Pitpna (phosphatidylinositol transfer protein, alpha)
- Ylpm1 (YLP motif containing 1)
- Lhx8 (LIM homeobox protein 8)
- Opn3 (opsin 3)
- Ginm1 (glycoprotein integral membrane 1)
- Wdr55 (WD repeat domain 55)
- Ano5 (anoctamin 5)
- SPATA8
- Dst (dystonin)
- Rer1 (retention in endoplasmic reticulum sorting receptor 1)
- Alg8 (ALG8 alpha-1,3-glucosyltransferase)

Score from -0.4 to -0.2 (40):
- Btbd1 (BTB domain containing 1)
- C11orf44
- C1orf94
- Cd34 (CD34 antigen)
- Chodl (chondrolectin)
- Chst2 (carbohydrate sulfotransferase 2)
- Cltc (clathrin heavy chain)
- Dcun1d1 (defective in cullin neddylation 1 domain containing 1)
- Dlx3 (distal-less homeobox 3)
- Egr3 (early growth response 3)
- Epb41l1 (erythrocyte membrane protein band 4.1 like 1)
- Fpgt (fucose-1-phosphate guanylyltransferase)
- Hipk3 (homeodomain interacting protein kinase 3)
- Il22ra1 (interleukin 22 receptor, alpha 1)
- Kif2a (kinesin family member 2A)
- Lamc2 (laminin, gamma 2)
- Ldb3 (LIM domain binding 3)
- Meis1 (Meis homeobox 1)
- Nr3c2 (nuclear receptor subfamily 3, group C, member 2)
- Nrg2 (neuregulin 2)
- Nrxn3 (neurexin III)
- Pcgf3 (polycomb group ring finger 3)
- Pcnp (PEST proteolytic signal containing nuclear protein)
- Rbpms (RNA binding protein gene with multiple splicing)
- Ripor2 (RHO family interacting cell polarization regulator 2)
- Rps11 (ribosomal protein S11)
- Rps15a (ribosomal protein S15A)
- Selenot (selenoprotein T)
- Socs6 (suppressor of cytokine signaling 6)
- Stt3b (STT3, subunit of the oligosaccharyltransferase complex, homolog B (S. cerevisiae))
- Stx5a (syntaxin 5A)
- Syngr3 (synaptogyrin 3)
- Syt14 (synaptotagmin XIV)
- Taok1 (TAO kinase 1)
- Tcerg1 (transcription elongation regulator 1 (CA150))
- Tcf7l1 (transcription factor 7 like 1 (T cell specific, HMG box))
- Tmem200b (transmembrane protein 200B)
- Trim39 (tripartite motif-containing 39)
- Zbed3 (zinc finger, BED type containing 3)
- Zfp280c (zinc finger protein 280C)

Score weaker than -0.2, or not scored (72):
- Alg9 (ALG9 alpha-1,2-mannosyltransferase)
- RP11-343C2.12
- Ttc39a (tetratricopeptide repeat domain 39A)
- Nucleolin (nucleolin multifunctional protein)
- N4bp1 (NEDD4 binding protein 1)
- Mtcl3 (MTCL family member 3)
- Rbm18 (RNA binding motif protein 18)
- Zeb1 (zinc finger E-box binding homeobox 1)
- Ccdc120 (coiled-coil domain containing 120)
- Gadd45g (growth arrest and DNA-damage-inducible 45 gamma)
- Kdm5a (lysine demethylase 5A)
- Tmem234 (transmembrane protein 234)
- Eya4 (EYA transcriptional coactivator and phosphatase 4)
- Egfr (epidermal growth factor receptor)
- Focad (focadhesin)
- Miga1 (mitoguardin 1)
- Neto1 (neuropilin (NRP) and tolloid (TLL)-like 1)
- Irf2bp2 (interferon regulatory factor 2 binding protein 2)
- Brpf3 (bromodomain and PHD finger containing, 3)
- Ubiad1 (UbiA prenyltransferase domain containing 1)
- RP11-766F14.2
- Col12a1 (collagen, type XII, alpha 1)
- Sin3a (SIN3 transcription regulator family member A)
- Hcn1 (hyperpolarization activated cyclic nucleotide gated potassium channel 1)
- Dab2ip (disabled 2 interacting protein)
- Lamp5 (lysosomal-associated membrane protein family, member 5)
- Taf1d (TATA-box binding protein associated factor, RNA polymerase I, D)
- Amigo1 (adhesion molecule with Ig like domain 1)
- Tbpl1 (TATA box binding protein-like 1)
- Celf2 (CUGBP, Elav-like family member 2)
- Msi2 (musashi RNA-binding protein 2)
- Ccdc88a (coiled coil domain containing 88A)
- Plxdc2 (plexin domain containing 2)
- Ptchd1 (patched domain containing 1)
- Ccdc71l (coiled-coil domain containing 71 like)
- Cntd1 (cyclin N-terminal domain containing 1)
- Kdm7a (lysine (K)-specific demethylase 7A)
- Nup35 (nucleoporin 35)
- Xiap (X-linked inhibitor of apoptosis)
- Ago1 (argonaute RISC catalytic subunit 1)
- Slx4ip (SLX4 interacting protein)
- Daam1 (dishevelled associated activator of morphogenesis 1)
- Cog8 (component of oligomeric golgi complex 8)
- Smurf1 (SMAD specific E3 ubiquitin protein ligase 1)
- Fbxo32 (F-box protein 32)
- Aifm1 (apoptosis-inducing factor, mitochondrion-associated 1)
- Hycc1 (hyccin PI4KA lipid kinase complex subunit 1)
- Mycbp2 (MYC binding protein 2, E3 ubiquitin protein ligase)
- Slc25a53 (solute carrier family 25, member 53)
- D630045J12Rik (RIKEN cDNA D630045J12 gene)
- Mdga2 (MAM domain containing glycosylphosphatidylinositol anchor 2)
- Lpp (LIM domain containing preferred translocation partner in lipoma)
- Prkd1 (protein kinase D1)
- ZNF644
- Ptprf (protein tyrosine phosphatase receptor type F)
- Cep135 (centrosomal protein 135)
- Ankrd52 (ankyrin repeat domain 52)
- Smad4 (SMAD family member 4)
- Ccser2 (coiled-coil serine rich 2)
- Btf3l4 (basic transcription factor 3-like 4)
- St3gal6 (ST3 beta-galactoside alpha-2,3-sialyltransferase 6)
- Pigv (phosphatidylinositol glycan anchor biosynthesis, class V)
- Prmt7 (protein arginine N-methyltransferase 7)
- AC024940.1
- Nsg2 (neuron specific gene family member 2)
- Ppic (peptidylprolyl isomerase C)
- Glis2 (GLIS family zinc finger 2)
- Pdf (peptide deformylase (mitochondrial))
- C20orf112
- Arhgef40 (Rho guanine nucleotide exchange factor 40)
- Thrb (thyroid hormone receptor beta)
- Rab5b (RAB5B, member RAS oncogene family)
